# Propanoate metabolism - Thermaerobacillus caldiproteolyticus
KEGG pathway acai00640
Organism: Thermaerobacillus caldiproteolyticus (Prokaryotes > Bacteria > Bacilli > Thermaerobacillus)
Projected from a reference pathway through KEGG orthologs, so not all of it need apply to this organism.
Class: Metabolism > Carbohydrate metabolism

Propanoyl-CoA metabolism, propanoyl-CoA => succinyl-CoA (module M00741, partly present)
Step 1: Propanoyl-CoA => (S)-Methylmalonyl-CoA. ATP + Propanoyl-CoA + HCO3- <=> ADP + Orthophosphate + (S)-Methylmalonyl-CoA (R01859, EC 6.4.1.3). Catalysed by propionyl-CoA carboxylase beta subunit: ISX45_09815.
Step 2: (S)-Methylmalonyl-CoA <=> (R)-Methylmalonyl-CoA. (R)-Methylmalonyl-CoA <=> (S)-Methylmalonyl-CoA (R02765, EC 5.1.99.1). Catalysed by methylmalonyl-CoA/ethylmalonyl-CoA epimerase: mce (ISX45_09820).
Step 3: (R)-Methylmalonyl-CoA <=> Succinyl-CoA (R00833, EC 5.4.99.2). Catalysed by methylmalonyl-CoA mutase: scpA (ISX45_09870), ISX45_09875.

Further reactions
* Propanoyl-CoA <=> Propenoyl-CoA. Electron-transferring flavoprotein + Propanoyl-CoA <=> Reduced electron-transferring flavoprotein + Propenoyl-CoA (R04432, EC 1.3.8.1). Catalysed by butyryl-CoA dehydrogenase: ISX45_15080.
* Propenoyl-CoA <=> 3-Hydroxypropionyl-CoA. 3-Hydroxypropionyl-CoA <=> Propenoyl-CoA + H2O (R03045, EC 4.2.1.17). Catalysed by enoyl-CoA hydratase: ISX45_08285.
* 3-Oxopropanoate => Acetyl-CoA. 3-Oxopropanoate + CoA + NAD+ <=> Acetyl-CoA + CO2 + NADH + H+ (R00705, EC 1.2.1.18, 1.2.1.27). Catalysed by malonate-semialdehyde dehydrogenase (acetylating) / methylmalonate-semialdehyde dehydrogenase: ISX45_04855.
* 3-Oxopropanoate => Acetyl-CoA. 3-Oxopropanoate + CoA + NADP+ <=> Acetyl-CoA + CO2 + NADPH + H+ (R00706, EC 1.2.1.18). Catalysed by malonate-semialdehyde dehydrogenase (acetylating) / methylmalonate-semialdehyde dehydrogenase: ISX45_04855.
* Propanoyl-CoA <=> Propionyladenylate. Propionyladenylate + CoA <=> AMP + Propanoyl-CoA (R00926, EC 6.2.1.1). Catalysed by acetyl-CoA synthetase: ISX45_12140, acsA (ISX45_12195).
* Propionyladenylate <=> Propanoate. ATP + Propanoate <=> Diphosphate + Propionyladenylate (R01354, EC 6.2.1.1). Catalysed by acetyl-CoA synthetase: ISX45_12140, acsA.
* Propanoyl phosphate <=> Propanoyl-CoA. Propanoyl-CoA + Orthophosphate <=> Propanoyl phosphate + CoA (R00921, EC 2.3.1.8). Catalysed by phosphate acetyltransferase: pta (ISX45_15185); putative phosphotransacetylase: ISX45_02070.
* 2-Oxobutanoate <=> Propanoyl-CoA. 2-Oxobutanoate + CoA <=> Propanoyl-CoA + Formate (R06987, EC 2.3.1.54). Catalysed by formate C-acetyltransferase: pflB (ISX45_15355).
* Thiamin diphosphate + 2-Oxobutanoate => 2-(alpha-Hydroxypropyl)thiamine diphosphate. 2-Oxobutanoate + Thiamin diphosphate <=> 2-(alpha-Hydroxypropyl)thiamine diphosphate + CO2 (R10996, EC 1.2.4.4). Catalysed by 2-oxoisovalerate dehydrogenase E1 component subunit alpha: ISX45_09890, pdhA (ISX45_08210); 2-oxoisovalerate dehydrogenase E1 component subunit beta: ISX45_08205, ISX45_09885.
* 2-(alpha-Hydroxypropyl)thiamine diphosphate + Enzyme N6-(lipoyl)lysine <=> Enzyme N6-(S-propyldihydrolipoyl)lysine + Thiamin diphosphate (R10997, EC 1.2.4.4). Catalysed by 2-oxoisovalerate dehydrogenase E1 component subunit alpha: ISX45_09890, pdhA; 2-oxoisovalerate dehydrogenase E1 component subunit beta: ISX45_08205, ISX45_09885.
* Enzyme N6-(S-propyldihydrolipoyl)lysine => Enzyme N6-(dihydrolipoyl)lysine + Propanoyl-CoA. Propanoyl-CoA + Enzyme N6-(dihydrolipoyl)lysine <=> CoA + Enzyme N6-(S-propyldihydrolipoyl)lysine (R10998, EC 2.3.1.168). Catalysed by 2-oxoisovalerate dehydrogenase E2 component (dihydrolipoyl transacylase): ISX45_09880, ISX45_08200.
* Enzyme N6-(dihydrolipoyl)lysine => Enzyme N6-(lipoyl)lysine. Enzyme N6-(dihydrolipoyl)lysine + NAD+ <=> Enzyme N6-(lipoyl)lysine + NADH + H+ (R07618, EC 1.8.1.4). Catalysed by dihydrolipoyl dehydrogenase: lpdA (ISX45_02565), lpdA (ISX45_08195), lpdA (ISX45_09895).
* Propanoate <=> Propanoyl phosphate. ATP + Propanoate <=> ADP + Propanoyl phosphate (R01353, EC 2.7.2.1). Catalysed by acetate kinase: ISX45_12100.
* Propenoyl-CoA => Propanoyl-CoA. Propanoyl-CoA + NADP+ <=> Propenoyl-CoA + NADPH + H+ (R00919, EC 1.3.1.-). Catalysed by acrylyl-CoA reductase (NADPH): ISX45_17885.
* beta-Alanine <=> 3-Oxopropanoate. beta-Alanine + 2-Oxoglutarate <=> 3-Oxopropanoate + L-Glutamate (R00908, EC 2.6.1.19). Catalysed by 4-aminobutyrate aminotransferase: ISX45_05140; 4-aminobutyrate aminotransferase / (S)-3-amino-2-methylpropionate transaminase / 5-aminovalerate transaminase: gabT (ISX45_04685), gabT (ISX45_05130).
* Acetyl-CoA => Malonyl-CoA. ATP + Acetyl-CoA + HCO3- <=> ADP + Orthophosphate + Malonyl-CoA (R00742, EC 6.4.1.2). Catalysed by acetyl-CoA carboxylase, biotin carboxylase subunit: accC (ISX45_07000), accC (ISX45_10065); acetyl-CoA carboxylase carboxyl transferase subunit alpha: accA (ISX45_11995); acetyl-CoA carboxylase carboxyl transferase subunit beta: ISX45_12000; acetyl-CoA carboxylase biotin carboxyl carrier protein: ISX45_06995, accB (ISX45_10070).
* (S)-Methylmalonate semialdehyde => Propanoyl-CoA. (S)-Methylmalonate semialdehyde + CoA + NAD+ <=> Propanoyl-CoA + CO2 + NADH + H+ (R00935, EC 1.2.1.27). Catalysed by malonate-semialdehyde dehydrogenase (acetylating) / methylmalonate-semialdehyde dehydrogenase: ISX45_04855.
* Succinate <=> Succinyl-CoA. ATP + Succinate + CoA <=> ADP + Orthophosphate + Succinyl-CoA (R00405, EC 6.2.1.5). Catalysed by succinyl-CoA synthetase alpha subunit: sucD (ISX45_03305); succinyl-CoA synthetase beta subunit: sucC (ISX45_03300).
* 2-Hydroxybutanoic acid <=> 2-Oxobutanoate. 2-Hydroxybutanoic acid + NAD+ <=> 2-Oxobutanoate + NADH + H+ (R01000, EC 1.1.1.27). Catalysed by L-lactate dehydrogenase: ISX45_12880.
* Glycerone phosphate => Methylglyoxal. Glycerone phosphate <=> Methylglyoxal + Orthophosphate (R01016, EC 4.2.3.3). Catalysed by methylglyoxal synthase: mgsA (ISX45_08885).
* (S)-Lactaldehyde <=> Methylglyoxal. (S)-Lactaldehyde + NADP+ <=> Methylglyoxal + NADPH + H+ (R02260, EC 1.1.1.283). Catalysed by methylglyoxal/glyoxal reductase: ISX45_09230.
